Organism: Musa acuminata
Source: MapMan bin assignment (PLAZA 5.0)

Kinase (1):
Ma04_g11010

Monophosphate glycosylase (1):
Ma06_g22860

MapMan bin: Nucleotide metabolism > pyrimidines > catabolism > pseudouridine catabolic pathway
Identifier: 6.2.4.7
Parent bin: Nucleotide metabolism > pyrimidines > catabolism
Child terms with annotated genes: Nucleotide metabolism > pyrimidines > catabolism > pseudouridine catabolic pathway > pseudouridine kinase (PUKI) (1); Nucleotide metabolism > pyrimidines > catabolism > pseudouridine catabolic pathway > pseudouridine monophosphate glycosylase (PUMY) (1)
